Polypeptide chain elongation in Borborobacter arsenicus

Class: Protein biosynthesis. Proteins placed by automatic annotation (unreviewed entries).

Other members. Genes: efp (EET67_19930, A0A432V1J8)
